Organism: Rattus norvegicus (translated from human by orthology)

Regulation collected from pathway and interaction resources:
Col1a1 (Collagen alpha-1(I) chain) acts on [this gene product] [CellTalkDB, Cellinker, EMBRACE, Fantom5, HPRD, Ramilowski2015, SPIKE, iTALK; PMID 12149247, 16189514]
Fn1 acts on [this gene product] [CellTalkDB, Cellinker, EMBRACE, Fantom5, HPRD, Ramilowski2015, iTALK; PMID 12149247]
Lama1 acts on [this gene product] [CellTalkDB, Cellinker, EMBRACE, Fantom5, HPRD, Ramilowski2015, iTALK; PMID 12149247]

Target: Tmprss6
Identifier: A0A8I6G6J0